UMP biosynthesis via salvage pathway in Caproicibacter fermentans

Class: Pyrimidine metabolism. Proteins placed by automatic annotation (unreviewed entries).

Sub-pathway: UMP from uracil
Step 1 of 1: uracil phosphoribosyltransferase (EC 2.4.2.9). Genes: upp (CAFE_25700, A0A6N8I1D1)
  UMP + diphosphate = 5-phospho-alpha-D-ribose 1-diphosphate + uracil [RHEA:13017]
